Organism: Micromonospora echinospora. Proteins placed by automatic annotation (unreviewed entries).

Sub-pathway: pyridoxine 5'-phosphate from D-erythrose 4-phosphate
Step 3 of 5: phosphoserine transaminase (EC 2.6.1.52). Genes: serC (GA0070618_2142, A0A1C4WFL8)
  4-(phosphooxy)-L-threonine + 2-oxoglutarate = (R)-3-hydroxy-2-oxo-4-phosphooxybutanoate + L-glutamate [RHEA:16573]
  O-phospho-L-serine + 2-oxoglutarate = 3-phosphooxypyruvate + L-glutamate [RHEA:14329]

Pathway: pyridoxine 5'-phosphate biosynthesis (cofactor biosynthesis) in Micromonospora echinospora.
